TCA cycle, glyoxylate bypass in Kutzneria albida DSM 43870

Genome GCF_000525635.1 (Actinomycetota); 2 of 2 orthologous groups present.

- AceA, Isocitrate lyase (COG2224; EC 4.1.3.1): KALB_RS18820 (WP_025357267.1, 422 aa)
  D-threo-isocitrate = glyoxylate + succinate
- AceB, Malate synthase (COG2225; EC 2.3.3.9): KALB_RS18815 (WP_025357266.1, 526 aa), KALB_RS22205 (WP_042220665.1, 520 aa)
  glyoxylate + acetyl-CoA + H2O = (S)-malate + CoA + H(+)
